A KEGG organism pathway
Organism: Serratia nematodiphila (Prokaryotes > Bacteria > Enterobacteria > Serratia)
Genes are placed on KEGG's reference pathway by orthology. The organism may not use every step.

Reactions:
* Phosphonoacetaldehyde => Acetaldehyde. Phosphonoacetaldehyde + H2O <=> Acetaldehyde + Orthophosphate (R00747, EC 3.11.1.1). Catalysed by phosphonoacetaldehyde hydrolase: NLX84_10825.
* Methylphosphonate => alpha-D-Ribose 1-methylphosphonate 5-triphosphate. ATP + Methylphosphonate <=> alpha-D-Ribose 1-methylphosphonate 5-triphosphate + Adenine (R10185, EC 2.7.8.37). Catalysed by alpha-D-ribose 1-methylphosphonate 5-triphosphate synthase subunit PhnL: phnL (NLX84_02100); alpha-D-ribose 1-methylphosphonate 5-triphosphate synthase subunit PhnI: NLX84_02115; alpha-D-ribose 1-methylphosphonate 5-triphosphate synthase subunit PhnH: phnH (NLX84_02120); alpha-D-ribose 1-methylphosphonate 5-triphosphate synthase subunit PhnG: phnG (NLX84_02125).
* alpha-D-Ribose 1-methylphosphonate 5-triphosphate => alpha-D-Ribose 1-methylphosphonate 5-phosphate. alpha-D-Ribose 1-methylphosphonate 5-triphosphate + H2O <=> alpha-D-Ribose 1-methylphosphonate 5-phosphate + Diphosphate (R10186, EC 3.6.1.63). Catalysed by alpha-D-ribose 1-methylphosphonate 5-triphosphate diphosphatase: phnM (NLX84_02095).
* alpha-D-Ribose 1-methylphosphonate 5-phosphate => Methane + alpha-D-Ribose 1,2-cyclic phosphate 5-phosphate. alpha-D-Ribose 1-methylphosphonate 5-phosphate + S-Adenosyl-L-methionine + Reduced acceptor <=> alpha-D-Ribose 1,2-cyclic phosphate 5-phosphate + Methane + L-Methionine + 5'-Deoxyadenosine + Acceptor (R10204, EC 4.7.1.1). Catalysed by alpha-D-ribose 1-methylphosphonate 5-phosphate C-P lyase: NLX84_02110.
* alpha-D-Ribose 1,2-cyclic phosphate 5-phosphate => D-Ribose 1,5-bisphosphate. alpha-D-Ribose 1,2-cyclic phosphate 5-phosphate + H2O <=> D-Ribose 1,5-bisphosphate (R10205, EC 3.1.4.55). Catalysed by phosphoribosyl 1,2-cyclic phosphate phosphodiesterase: phnP (NLX84_02080).
* 2-Aminoethylphosphonate => Phosphonoacetaldehyde. 2-Aminoethylphosphonate + Pyruvate <=> Phosphonoacetaldehyde + L-Alanine (R04152, EC 2.6.1.37). Catalysed by 2-aminoethylphosphonate-pyruvate transaminase: phnW (NLX84_10820).

This pathway is Phosphonate and phosphinate metabolism - Serratia nematodiphila.
KEGG pathway snem00440
Class: Metabolism > Metabolism of other amino acids
